Organism: Natronoarchaeum philippinense. Proteins placed by automatic annotation (unreviewed entries).

Sub-pathway: D-glyceraldehyde 3-phosphate and glycerone phosphate from D-glucose
Step 2 of 4: glucose-6-phosphate isomerase (EC 5.3.1.9). Genes: pgi (SAMN06269185_2776, A0A285P6D9), pgi (SAMN06269185_2906, A0A285P7C4)
  alpha-D-glucose 6-phosphate = beta-D-fructose 6-phosphate [RHEA:11816]

Sub-pathway: D-glyceraldehyde 3-phosphate from glycerone phosphate
Step 1 of 1: triose-phosphate isomerase (EC 5.3.1.1). Genes: tpiA (SAMN06269185_0588, A0A285N6M9)
  D-glyceraldehyde 3-phosphate = dihydroxyacetone phosphate [RHEA:18585]

Sub-pathway: pyruvate from D-glyceraldehyde 3-phosphate
Step 1 of 5: glyceraldehyde-3-phosphate dehydrogenase (phosphorylating) (EC 1.2.1.12); glyceraldehyde-3-phosphate dehydrogenase (NAD(P)(+)) (phosphorylating) (EC 1.2.1.59). Genes: gap (SAMN06269185_1369, A0A285NRR8)
  D-glyceraldehyde 3-phosphate + phosphate + NAD(+) = (2R)-3-phospho-glyceroyl phosphate + NADH + H(+) [RHEA:10300]
  D-glyceraldehyde 3-phosphate + phosphate + NADP(+) = (2R)-3-phospho-glyceroyl phosphate + NADPH + H(+) [RHEA:10296]
Step 2 of 5: phosphoglycerate kinase (EC 2.7.2.3). Genes: pgk (SAMN06269185_1371, A0A285NQC8)
  (2R)-3-phosphoglycerate + ATP = (2R)-3-phospho-glyceroyl phosphate + ADP [RHEA:14801]
Step 3 of 5: phosphoglycerate mutase (2,3-diphosphoglycerate-dependent) (EC 5.4.2.11); phosphoglycerate mutase (2,3-diphosphoglycerate-independent) (EC 5.4.2.12). Genes: gpmI (SAMN06269185_1145, A0A285NAA7)
  (2R)-2-phosphoglycerate = (2R)-3-phosphoglycerate [RHEA:15901]
Step 4 of 5: phosphopyruvate hydratase (EC 4.2.1.11). Genes: eno (SAMN06269185_0846, A0A285NBR2)
  (2R)-2-phosphoglycerate = phosphoenolpyruvate + H2O [RHEA:10164]
Step 5 of 5: pyruvate kinase (EC 2.7.1.40). Genes: SAMN06269185_2109 (A0A285NVN5)
  pyruvate + ATP = phosphoenolpyruvate + ADP + H(+) [RHEA:18157]

Pathway: glycolysis (carbohydrate degradation) in Natronoarchaeum philippinense.
